Chromatin organisation > DNA methylation > RNA-directed DNA methylation (RdDM) pathway > ssRNA polymerase (RDR2)
Gossypium hirsutum, MapMan bin assignment (PLAZA 5.0)

Identifier: 12.5.1.9
Parent bin: Chromatin organisation > DNA methylation > RNA-directed DNA methylation (RdDM) pathway

Genes assigned to this bin (2):
- Gohir.D12G276400
- Gohir.A12G275700
